A KEGG organism pathway
Organism: eko
Genes are placed on KEGG's reference pathway by orthology. The organism may not use every step.

Reaction sequence 1 (genes listed for only part of it):
(1) Pyruvate => (R)-2-Methylmalate. Reaction R07399. No gene is listed for this step.
(2) (R)-2-Methylmalate <=> 2-Methylmaleate. (R)-2-Methylmalate <=> 2-Methylmaleate + H2O (R03896, EC 4.2.1.35). Catalysed by 3-isopropylmalate/(R)-2-methylmalate dehydratase large subunit: EKO11_3841; 3-isopropylmalate/(R)-2-methylmalate dehydratase small subunit: EKO11_3842.
(3) 2-Methylmaleate <=> D-erythro-3-Methylmalate. 2-Methylmaleate + H2O <=> D-erythro-3-Methylmalate (R03898, EC 4.2.1.35). Catalysed by 3-isopropylmalate/(R)-2-methylmalate dehydratase large subunit: EKO11_3841; 3-isopropylmalate/(R)-2-methylmalate dehydratase small subunit: EKO11_3842.
(4) D-erythro-3-Methylmalate <=> 2-Oxobutanoate. 2-Oxobutanoate + CO2 + NADH + H+ <=> D-erythro-3-Methylmalate + NAD+ (R00994, EC 1.1.1.85). Catalysed by 3-isopropylmalate dehydrogenase: EKO11_3840.

Further reactions:
  Pyruvate => (S)-2-Acetolactate. (S)-2-Acetolactate + CO2 <=> 2 Pyruvate (R00226, EC 2.2.1.6). Catalysed by acetolactate synthase I/II/III large subunit: EKO11_0032, EKO11_3837, EKO11_4588; acetolactate synthase I/III small subunit: EKO11_0033, EKO11_3836; acetolactate synthase II small subunit: EKO11_4587.
  Itaconate <=> Itaconyl-CoA. ATP + Itaconate + CoA <=> ADP + Orthophosphate + Itaconyl-CoA (R02404, EC 6.2.1.5). Catalysed by succinyl-CoA synthetase alpha subunit: EKO11_3151; succinyl-CoA synthetase beta subunit: EKO11_3152.

This pathway is C5-Branched dibasic acid metabolism - eko.
KEGG pathway eko00660
Class: Metabolism > Carbohydrate metabolism
